Tyrosine metabolism in Leishmania donovani
Subsystem of Path2Models BMID000000142254, a genome-scale metabolic model of Leishmania donovani. It holds 6 reactions and 5 genes.
The model assigns no subsystems; reactions are grouped by the KEGG pathway of their KEGG reaction, so a group may be only a fragment of its pathway. Arrows are two-way because the pipeline did not curate directions.

- 2-oxoglutarate + L-tyrosine zwitterion ⇌ 3-(4-hydroxyphenyl)pyruvate + L-glutamate in the intracellular. L-tyrosine:2-oxoglutarate aminotransferase (EC 2.6.1.1, 2.6.1.5, 2.6.1.57, 2.6.1.9), encoded by LDBPK_362490 or LDBPK_240370 or LDBPK_350840.
- H(+) + H2O + dioxygen + L-tyrosine zwitterion ⇌ H(+) + NH4(+) + 3-(4-hydroxyphenyl)pyruvate + hydrogen peroxide in the intracellular. L-Tyrosine:oxygen oxidoreductase (deaminating) (EC 1.4.3.2), encoded by LDBPK_240370 or LDBPK_350840 or LDBPK_362490.
- pyruvate + L-tyrosine zwitterion ⇌ 3-(4-hydroxyphenyl)pyruvate + L-alanine zwitterion in the intracellular. L-tyrosine:pyruvate aminotransferase (EC 2.6.1.58), encoded by LDBPK_240370 or LDBPK_350840 or LDBPK_362490.
- 2 H(+) + NADH(2-) + succinate(2-) ⇌ 4-oxobutanoate + H2O + NAD(+) in the intracellular. Succinate-semialdehyde:NAD+ oxidoreductase (EC 1.2.1.16, 1.2.1.24), encoded by LDBPK_361840.
- 2 H(+) + succinate(2-) + NADPH ⇌ 4-oxobutanoate + H2O + NADP(+) in the intracellular. Succinate-semialdehyde:NADP+ oxidoreductase (EC 1.2.1.16, 1.2.1.79), encoded by LDBPK_361840.
- 4-oxobutanoate + pyruvate ⇌ 4-hydroxy-2-ketopimelate in the intracellular. 4-hydroxy-2-oxo-heptandioate succinate semialdehyde-lyase (pyruvate-forming) (EC 4.1.2.-, 4.1.2.n4), encoded by LDBPK_252090.